One subsystem of AGORA2 Streptococcus sobrinus TCI 50, a genome-scale metabolic model of Streptococcus sobrinus TCI 50, version 2.01: 6 reactions.

reaction | equation | compartment | EC | gene rule | PMID
Cobinamide adenyltransferase | ATP + Cobinamide + H+ <-> Adenosyl cobinamide + triphosphate(5-) | cytosol | 2.5.1.17 | - | -
Adenosyl cobinamide kinase | Adenosyl cobinamide + ATP -> Adenosyl cobinamide phosphate + ADP + H+ | cytosol | 2.7.1.156 | - | -
Adenosyl cobinamide phosphate guanyltransferase | Adenosyl cobinamide phosphate + GTP + H+ -> Adenosine-GDP-cobinamide + Diphosphate | cytosol | 2.7.1.156 | - | -
Adenosylcobalamin 5-phosphate synthase | Adenosine-GDP-cobinamide + N1-(alpha-D-ribosyl)-5,6-dimethylbenzimidazole -> Adenosylcobalamin + GMP + H+ | cytosol | 3.1.3.73 | - | -
Oxygen Independent coproporphyrinogen-III oxidase | 2 S-Adenosyl-L-methionine + Coproporphyrinogen III -> 2 CO2 + 2 5-Deoxyadenosine + 2 L-methionine + Protoporphyrinogen IX | cytosol | 1.3.99.22 | - | -
alpha-ribazole 5-phosphate phosphatase | N1-(5-Phospho-alpha-D-ribosyl)-5,6-dimethylbenzimidazole + H2O -> phosphate + N1-(alpha-D-ribosyl)-5,6-dimethylbenzimidazole | cytosol | 3.1.3.- | - | -

Subsystem: Vitamin B12 metabolism